A KEGG organism pathway
Organism: Dickeya chrysanthemi (Prokaryotes > Bacteria > Enterobacteria > Dickeya)
The steps and any description are KEGG's general ones. This genome's genes are matched to them by orthology.
Only part of this genome's gene assignments is listed here.

[Reactions]
- 7-Methyl-3-oxo-6-octenoyl-CoA => 5-Methylhex-4-enoyl-CoA. 7-Methyl-3-oxo-6-octenoyl-CoA + CoA <=> 5-Methylhex-4-enoyl-CoA + Acetyl-CoA (R08091, EC 2.3.1.16). Catalysed by acetyl-CoA acyltransferase: Dd1591_1340.
- (2E)-5-Methylhexa-2,4-dienoyl-CoA => 3-Hydroxy-5-methylhex-4-enoyl-CoA. (2E)-5-Methylhexa-2,4-dienoyl-CoA + H2O <=> 3-Hydroxy-5-methylhex-4-enoyl-CoA (R08093, EC 4.2.1.17). Catalysed by 3-hydroxyacyl-CoA dehydrogenase / enoyl-CoA hydratase / 3-hydroxybutyryl-CoA epimerase / enoyl-CoA isomerase: Dd1591_3901.
- 3-Hydroxy-5-methylhex-4-enoyl-CoA => 5-Methyl-3-oxo-4-hexenoyl-CoA. 3-Hydroxy-5-methylhex-4-enoyl-CoA + NAD+ <=> 5-Methyl-3-oxo-4-hexenoyl-CoA + NADH + H+ (R08094, EC 1.1.1.35). Catalysed by 3-hydroxyacyl-CoA dehydrogenase / enoyl-CoA hydratase / 3-hydroxybutyryl-CoA epimerase / enoyl-CoA isomerase: Dd1591_3901.
- 5-Methyl-3-oxo-4-hexenoyl-CoA => 3-Methylcrotonyl-CoA. 5-Methyl-3-oxo-4-hexenoyl-CoA + CoA <=> 3-Methylcrotonyl-CoA + Acetyl-CoA (R08095, EC 2.3.1.16). Catalysed by acetyl-CoA acyltransferase: Dd1591_1340.
- cis-2-Methyl-5-isopropylhexa-2,5-dienoyl-CoA => 3-Hydroxy-2,6-dimethyl-5-methylene-heptanoyl-CoA. cis-2-Methyl-5-isopropylhexa-2,5-dienoyl-CoA + H2O <=> 3-Hydroxy-2,6-dimethyl-5-methylene-heptanoyl-CoA (R06411, EC 4.2.1.17). Catalysed by 3-hydroxyacyl-CoA dehydrogenase / enoyl-CoA hydratase / 3-hydroxybutyryl-CoA epimerase / enoyl-CoA isomerase: Dd1591_3901.
- trans-2-Methyl-5-isopropylhexa-2,5-dienoyl-CoA => 3-Hydroxy-2,6-dimethyl-5-methylene-heptanoyl-CoA. trans-2-Methyl-5-isopropylhexa-2,5-dienoyl-CoA + H2O <=> 3-Hydroxy-2,6-dimethyl-5-methylene-heptanoyl-CoA (R06412, EC 4.2.1.17). Catalysed by 3-hydroxyacyl-CoA dehydrogenase / enoyl-CoA hydratase / 3-hydroxybutyryl-CoA epimerase / enoyl-CoA isomerase: Dd1591_3901.

Name of this pathway: Pinene, camphor and geraniol degradation - Dickeya chrysanthemi
KEGG pathway dze00907
Class: Metabolism > Metabolism of terpenoids and polyketides
